Glycerophospholipid metabolism in Achromobacter animicus

Class: Membrane lipid metabolism. Proteins placed by automatic annotation (unreviewed entries).

Member: glycerol-3-phosphate dehydrogenase [NAD(P)(+)] (EC 1.1.1.94); glycerol-3-phosphate dehydrogenase (NAD(+)) (EC 1.1.1.8). Genes: gpsA2 (LMG26690_01033, A0A6S6ZDX8)
  sn-glycerol 3-phosphate + NAD(+) = dihydroxyacetone phosphate + NADH + H(+) [RHEA:11092]
  sn-glycerol 3-phosphate + NADP(+) = dihydroxyacetone phosphate + NADPH + H(+) [RHEA:11096]
